KAT6B: predicted functional interactions
Reactome functional interaction network. Organism: Homo sapiens.

- KAT6B has a predicted functional interaction (classifier score) with BPTF (0.88), BRD1 (0.91), BRPF3 (0.95), JADE1 (0.91), KAT6A (0.97), KAT7 (0.92), KAT8 (0.91).